A KEGG organism pathway
Organism: Pseudonocardia broussonetiae (Prokaryotes > Bacteria > Actinomycetota > Pseudonocardia)
Projected from a reference pathway through KEGG orthologs, so not all of it need apply to this organism.

## Reactions
* L-Glutamate => gamma-L-Glutamyl-L-cysteine. ATP + L-Glutamate + L-Cysteine <=> ADP + Orthophosphate + gamma-L-Glutamyl-L-cysteine (R00894, EC 6.3.2.2). Catalysed by glutamate---cysteine ligase: egtA (HOP40_24475); glutamate---cysteine ligase / carboxylate-amine ligase: HOP40_04555, HOP40_15720.
* 5-Oxoproline => L-Glutamate. ATP + 5-Oxoproline + 2 H2O <=> ADP + Orthophosphate + L-Glutamate (R00251, EC 3.5.2.9). Catalysed by 5-oxoprolinase (ATP-hydrolysing) subunit A: HOP40_08345, pxpA (HOP40_29370), pxpA (HOP40_31545).
* Glutathione => Glutathione disulfide. Hydrogen peroxide + 2 Glutathione <=> Glutathione disulfide + 2 H2O (R00274, EC 1.11.1.9). Catalysed by glutathione peroxidase: HOP40_24180.
* Glutathione => Cys-Gly + L-Glutamate. Glutathione + H2O <=> Cys-Gly + L-Glutamate (R00494, EC 3.4.19.13). Catalysed by gamma-glutamyltranspeptidase / glutathione hydrolase: HOP40_07505.
* Cys-Gly => Glycine + L-Cysteine. Cys-Gly + H2O <=> L-Cysteine + Glycine (R00899, EC 3.4.11.1, 3.4.11.2). Catalysed by leucyl aminopeptidase: HOP40_18845; aminopeptidase N: pepN (HOP40_15680).
* Glutathione + L-Amino acid => (5-L-Glutamyl)-L-amino acid + Cys-Gly. Glutathione + L-Amino acid <=> Cys-Gly + (5-L-Glutamyl)-L-amino acid (R01262, EC 2.3.2.2). Catalysed by gamma-glutamyltranspeptidase / glutathione hydrolase: HOP40_07505.
* R-S-Glutathione => R-S-Cysteinylglycine + L-Glutamate. R-S-Glutathione + H2O <=> R-S-Cysteinylglycine + L-Glutamate (R03916, EC 2.3.2.2). Catalysed by gamma-glutamyltranspeptidase / glutathione hydrolase: HOP40_07505.
* R-S-Cysteinylglycine => S-Substituted L-cysteine + Glycine. R-S-Cysteinylglycine + H2O <=> S-Substituted L-cysteine + Glycine (R04951, EC 3.4.11.1, 3.4.11.2). Catalysed by leucyl aminopeptidase: HOP40_18845; aminopeptidase N: pepN.
* NADP+ => NADPH. Isocitrate + NADP+ <=> 2-Oxoglutarate + CO2 + NADPH + H+ (R00267, EC 1.1.1.42). Catalysed by isocitrate dehydrogenase: HOP40_12705.
* NADP+ => NADPH. 6-Phospho-D-gluconate + NADP+ <=> D-Ribulose 5-phosphate + CO2 + NADPH + H+ (R01528, EC 1.1.1.44). Catalysed by 6-phosphogluconate dehydrogenase: gndA (HOP40_00755), gnd (HOP40_07940).
* NADP+ => NADPH. beta-D-Glucose 6-phosphate + NADP+ <=> D-Glucono-1,5-lactone 6-phosphate + NADPH + H+ (R02736, EC 1.1.1.363, 1.1.1.49). Catalysed by glucose-6-phosphate 1-dehydrogenase: zwf (HOP40_03920), HOP40_24230.
* Putrescine => Spermidine. S-Adenosylmethioninamine + Putrescine <=> 5'-Methylthioadenosine + Spermidine (R01920, EC 2.5.1.16). Catalysed by spermidine synthase: HOP40_27835.
* Cadaverine => Aminopropylcadaverine. S-Adenosylmethioninamine + Cadaverine <=> 5'-Methylthioadenosine + Aminopropylcadaverine (R08359, EC 2.5.1.16). Catalysed by spermidine synthase: HOP40_27835.

This pathway is Glutathione metabolism - Pseudonocardia broussonetiae.
KEGG pathway pbro00480
Class: Metabolism > Metabolism of other amino acids
